# Naphthalene degradation - Pectobacterium polaris
KEGG pathway ppoa00626
Organism: Pectobacterium polaris (Prokaryotes > Bacteria > Enterobacteria > Pectobacterium)
Genes are placed on KEGG's reference pathway by orthology. The organism may not use every step.
Only part of this genome's gene assignments is listed here.
Class: Metabolism > Xenobiotics biodegradation and metabolism

## Reactions
* 1-Hydroxymethylnaphthalene => 1-Naphthaldehyde. 1-Hydroxymethylnaphthalene + NAD+ <=> 1-Naphthaldehyde + NADH + H+ (R06917, EC 1.1.1.1). Catalysed by S-(hydroxymethyl)glutathione dehydrogenase / alcohol dehydrogenase: BJK05_03365; acetaldehyde dehydrogenase / alcohol dehydrogenase: BJK05_04945.
* (2-Naphthyl)methanol => 2-Naphthaldehyde. (2-Naphthyl)methanol + NAD+ <=> 2-Naphthaldehyde + NADH + H+ (R06927, EC 1.1.1.1). Catalysed by S-(hydroxymethyl)glutathione dehydrogenase / alcohol dehydrogenase: BJK05_03365; acetaldehyde dehydrogenase / alcohol dehydrogenase: BJK05_04945.
